Pathway: Phenylalanine, tyrosine and tryptophan biosynthesis - Mus musculus (house mouse)
KEGG pathway mmu00400
Organism: Mus musculus (house mouse) (Eukaryotes > Animals > Mammals > Rodents)
Class: Metabolism > Amino acid metabolism

Reactions:
Phenylpyruvate <=> L-Phenylalanine. L-Phenylalanine + 2-Oxoglutarate <=> Phenylpyruvate + L-Glutamate (R00694, EC 2.6.1.1, 2.6.1.5). Catalysed by tyrosine aminotransferase: Tat (234724); aspartate aminotransferase, cytoplasmic: Got1 (14718), Got1l1 (76615); aspartate aminotransferase, mitochondrial: Got2 (14719).
3-(4-Hydroxyphenyl)pyruvate <=> L-Tyrosine. L-Tyrosine + 2-Oxoglutarate <=> 3-(4-Hydroxyphenyl)pyruvate + L-Glutamate (R00734, EC 2.6.1.1, 2.6.1.5). Catalysed by tyrosine aminotransferase: Tat; aspartate aminotransferase, cytoplasmic: Got1, Got1l1; aspartate aminotransferase, mitochondrial: Got2.
L-Phenylalanine => Phenylpyruvate. L-Phenylalanine + H2O + Oxygen <=> Phenylpyruvate + Ammonia + Hydrogen peroxide (R00689, EC 1.4.3.2). Catalysed by L-amino-acid oxidase: Il4i1b (100328588), Lao1 (100470), Il4i1 (14204), 4930438A08Rik (73988).
L-Phenylalanine => L-Tyrosine. Tetrahydrobiopterin + L-Phenylalanine + Oxygen <=> Dihydrobiopterin + L-Tyrosine + H2O (R01795, EC 1.14.16.1). Catalysed by phenylalanine-4-hydroxylase: Pah (18478).
L-Tyrosine => 3-(4-Hydroxyphenyl)pyruvate. L-Tyrosine + H2O + Oxygen <=> 3-(4-Hydroxyphenyl)pyruvate + Ammonia + Hydrogen peroxide (R00729, EC 1.4.3.2). Catalysed by L-amino-acid oxidase: Il4i1b, Lao1, Il4i1, 4930438A08Rik.

Compounds on the reference map, across all species:
Phosphoenolpyruvate; L-Tryptophan; L-Phenylalanine; L-Tyrosine; Anthranilate; 5-Phospho-alpha-D-ribose 1-diphosphate; Phenylpyruvate; 3,4-Dihydroxybenzoate; Chorismate; Prephenate; D-Erythrose 4-phosphate; Quinate; D-Fructose 1,6-bisphosphate; L-Aspartate 4-semialdehyde; Indole; Shikimate; 3-Hydroxybenzoate; L-Arogenate; 3-Dehydroquinate; D-Fructose 1-phosphate; 3-(4-Hydroxyphenyl)pyruvate; 5-O-(1-Carboxyvinyl)-3-phosphoshikimate; 1-(2-Carboxyphenylamino)-1-deoxy-D-ribulose 5-phosphate; 3-Dehydroshikimate; Shikimate 3-phosphate; Indoleglycerol phosphate; N-(5-Phospho-D-ribosyl)anthranilate; 2-Dehydro-3-deoxy-D-arabino-heptonate 7-phosphate; 6-Deoxy-5-ketofructose 1-phosphate; 2-Amino-3,7-dideoxy-D-threo-hept-6-ulosonic acid; L-Homophenylalanine; 2-Oxo-4-phenylbutyric acid; 2-Benzylmalic acid; 3-Benzylmalic acid; (4R,5R)-4,5-Dihydroxycyclohexa-1(6),2-diene-1-carboxylate

Related pathways:
Glycolysis / Gluconeogenesis; Pentose phosphate pathway; Ubiquinone and other terpenoid-quinone biosynthesis; Tyrosine metabolism; Phenylalanine metabolism; Tryptophan metabolism; Folate biosynthesis
